Organism: Brachypodium distachyon. PlantSEED functional roles with their genes and reactions; genes were assigned by protein similarity to curated Arabidopsis enzymes.

Cytochrome c oxidase polypeptide I (EC 1.9.3.1)
  genes: Bradi1g17526.1
  O2 [inside] + 4 H+ [inside] + 4 Cytochrome c2+ [inside] <=> 2 H2O [inside] + 4 H+ [outside] + 4 Cytochrome c3+ [inside]
Cytochrome c oxidase subunit 5b
  genes: Bradi1g51120.1, Bradi2g43320.1
  O2 [inside] + 4 H+ [inside] + 4 Cytochrome c2+ [inside] <=> 2 H2O [inside] + 4 H+ [outside] + 4 Cytochrome c3+ [inside]
Cytochrome c oxidase subunit 6a
  genes: Bradi1g07230.1
  O2 [inside] + 4 H+ [inside] + 4 Cytochrome c2+ [inside] <=> 2 H2O [inside] + 4 H+ [outside] + 4 Cytochrome c3+ [inside]
Cytochrome c oxidase subunit 6b
  genes: Bradi1g60710.1, Bradi1g21290.1, Bradi1g11171.1
  O2 [inside] + 4 H+ [inside] + 4 Cytochrome c2+ [inside] <=> 2 H2O [inside] + 4 H+ [outside] + 4 Cytochrome c3+ [inside]

PlantSEED subsystem: Respiratory complex IV (terminal cytochrome c oxidase).
Class: Energy